Organism: Zoysia japonica ssp. nagirizaki
Source: MapMan bin assignment (PLAZA 5.0)

Genes assigned to this bin (2):
- Zjn_sc00026.1.g01340.1.am.mk
- Zjn_sc00043.1.g03810.1.am.mk

MapMan bin: Lipid metabolism > lipid degradation > sphingolipid degradation > ceramidase activities > alkaline ceramidase (TOD1)
Identifier: 5.7.5.2.3
Parent bin: Lipid metabolism > lipid degradation > sphingolipid degradation > ceramidase activities
